Pathway: Aminoacyl-tRNA biosynthesis - Rodentibacter haemolyticus
KEGG pathway rhae00970
Organism: Rodentibacter haemolyticus (Prokaryotes > Bacteria > other Gammaproteobacteria > Rodentibacter)
The steps and any description are KEGG's general ones. This genome's genes are matched to them by orthology.
Only part of this genome's gene assignments is listed here.
Class: Genetic Information Processing > Translation

## Reactions
L-Tyrosine => L-Tyrosyl-tRNA(Tyr). ATP + L-Tyrosine + tRNA(Tyr) <=> AMP + Diphosphate + L-Tyrosyl-tRNA(Tyr) (R02918, EC 6.1.1.1). Catalysed by tyrosyl-tRNA synthetase: IHV77_11005.
L-Alanine => L-Alanyl-tRNA. ATP + L-Alanine + tRNA(Ala) <=> AMP + Diphosphate + L-Alanyl-tRNA (R03038, EC 6.1.1.7). Catalysed by alanyl-tRNA synthetase: alaS (IHV77_07685).
L-Arginine => L-Arginyl-tRNA(Arg). ATP + L-Arginine + tRNA(Arg) <=> AMP + Diphosphate + L-Arginyl-tRNA(Arg) (R03646, EC 6.1.1.19). Catalysed by arginyl-tRNA synthetase: argS (IHV77_10545).
L-Asparagine => L-Asparaginyl-tRNA(Asn). ATP + L-Asparagine + tRNA(Asn) <=> AMP + Diphosphate + L-Asparaginyl-tRNA(Asn) (R03648, EC 6.1.1.22). Catalysed by asparaginyl-tRNA synthetase: asnS (IHV77_11505).
L-Cysteine => L-Cysteinyl-tRNA(Cys). ATP + L-Cysteine + tRNA(Cys) <=> AMP + Diphosphate + L-Cysteinyl-tRNA(Cys) (R03650, EC 6.1.1.16). Catalysed by cysteinyl-tRNA synthetase: cysS (IHV77_01965).
L-Glutamine => Glutaminyl-tRNA. ATP + L-Glutamine + tRNA(Gln) <=> AMP + Diphosphate + Glutaminyl-tRNA (R03652, EC 6.1.1.18). Catalysed by glutaminyl-tRNA synthetase: glnS (IHV77_00405).
Glycine => Glycyl-tRNA(Gly). ATP + Glycine + tRNA(Gly) <=> AMP + Diphosphate + Glycyl-tRNA(Gly) (R03654, EC 6.1.1.14). Catalysed by glycyl-tRNA synthetase alpha chain: glyQ (IHV77_08865); glycyl-tRNA synthetase beta chain: glyS (IHV77_08880).
L-Histidine => L-Histidyl-tRNA(His). ATP + L-Histidine + tRNA(His) <=> AMP + Diphosphate + L-Histidyl-tRNA(His) (R03655, EC 6.1.1.21). Catalysed by histidyl-tRNA synthetase: hisS (IHV77_02425).
L-Isoleucine => L-Isoleucyl-tRNA(Ile). ATP + L-Isoleucine + tRNA(Ile) <=> AMP + Diphosphate + L-Isoleucyl-tRNA(Ile) (R03656, EC 6.1.1.5). Catalysed by isoleucyl-tRNA synthetase: ileS (IHV77_08845).
L-Leucine => L-Leucyl-tRNA. ATP + L-Leucine + tRNA(Leu) <=> AMP + Diphosphate + L-Leucyl-tRNA (R03657, EC 6.1.1.4). Catalysed by leucyl-tRNA synthetase: leuS (IHV77_08415).
L-Lysine => L-Lysyl-tRNA. ATP + L-Lysine + tRNA(Lys) <=> AMP + Diphosphate + L-Lysyl-tRNA (R03658, EC 6.1.1.6). Catalysed by lysyl-tRNA synthetase, class II: lysS (IHV77_10630), lysS (IHV77_11645).
L-Methionine => L-Methionyl-tRNA. ATP + L-Methionine + tRNA(Met) <=> AMP + Diphosphate + L-Methionyl-tRNA (R03659, EC 6.1.1.10). Catalysed by methionyl-tRNA synthetase: metG (IHV77_11360).
L-Methionyl-tRNA + 10-Formyltetrahydrofolate <=> Tetrahydrofolate + N-Formylmethionyl-tRNA (R03940, EC 2.1.2.9). Catalysed by methionyl-tRNA formyltransferase: fmt (IHV77_06970).
L-Phenylalanine => L-Phenylalanyl-tRNA(Phe). ATP + L-Phenylalanine + tRNA(Phe) <=> AMP + Diphosphate + L-Phenylalanyl-tRNA(Phe) (R03660, EC 6.1.1.20). Catalysed by phenylalanyl-tRNA synthetase alpha chain: pheS (IHV77_11525); phenylalanyl-tRNA synthetase beta chain: pheT (IHV77_11530).
L-Proline => L-Prolyl-tRNA(Pro). ATP + L-Proline + tRNA(Pro) <=> AMP + Diphosphate + L-Prolyl-tRNA(Pro) (R03661, EC 6.1.1.15). Catalysed by prolyl-tRNA synthetase: proS (IHV77_06845).
L-Serine => L-Seryl-tRNA(Ser). ATP + L-Serine + tRNA(Ser) <=> AMP + Diphosphate + L-Seryl-tRNA(Ser) (R03662, EC 6.1.1.11). Catalysed by seryl-tRNA synthetase: serS (IHV77_01350).
L-Threonine => L-Threonyl-tRNA(Thr). ATP + L-Threonine + tRNA(Thr) <=> AMP + Diphosphate + L-Threonyl-tRNA(Thr) (R03663, EC 6.1.1.3). Catalysed by threonyl-tRNA synthetase: thrS (IHV77_11730).
L-Tryptophan => L-Tryptophanyl-tRNA(Trp). ATP + L-Tryptophan + tRNA(Trp) <=> AMP + Diphosphate + L-Tryptophanyl-tRNA(Trp) (R03664, EC 6.1.1.2). Catalysed by tryptophanyl-tRNA synthetase: trpS (IHV77_08570).
L-Valine => L-Valyl-tRNA(Val). ATP + L-Valine + tRNA(Val) <=> AMP + Diphosphate + L-Valyl-tRNA(Val) (R03665, EC 6.1.1.9). Catalysed by valyl-tRNA synthetase: IHV77_02950.
L-Aspartate => L-Aspartyl-tRNA(Asp). tRNA(Asp) + L-Aspartate + ATP <=> L-Aspartyl-tRNA(Asp) + Diphosphate + AMP (R05577, EC 6.1.1.12). Catalysed by aspartyl-tRNA synthetase: aspS (IHV77_09080).
L-Glutamate => L-Glutamyl-tRNA(Glu). tRNA(Glu) + L-Glutamate + ATP <=> L-Glutamyl-tRNA(Glu) + Diphosphate + AMP (R05578, EC 6.1.1.17). Catalysed by glutamyl-tRNA synthetase: gltX (IHV77_05485).
L-Serine => L-Seryl-tRNA(Sec). ATP + L-Serine + tRNA(Sec) <=> AMP + Diphosphate + L-Seryl-tRNA(Sec) (R08218, EC 6.1.1.11). Catalysed by seryl-tRNA synthetase: serS.
L-Seryl-tRNA(Sec) => L-Selenocysteinyl-tRNA(Sec). L-Seryl-tRNA(Sec) + Selenophosphoric acid <=> L-Selenocysteinyl-tRNA(Sec) + Orthophosphate (R08219, EC 2.9.1.1). Catalysed by L-seryl-tRNA(Ser) seleniumtransferase: IHV77_05720.

## Other genes on the map
IHV77_07485: tRNA-Ile [K14227]
